One subsystem of EMBL GEMs Nocardiopsis potens DSM 45234, a genome-scale metabolic model of Nocardiopsis potens DSM 45234: 3 reactions and 7 genes.
The model file names no subsystems; reactions are grouped by the subsystem or pathway that their identifiers have in BiGG, VMH, KEGG or MetaCyc, so a group may be only a fragment of its pathway.

- ATP + CoA + Propionate (n-C3:0) -> AMP + Propanoyl-CoA + Diphosphate in the cytosol. Acetyl-CoA synthase (propionate) (EC 6.2.1.17), encoded by WP_017592661.1 or WP_026120701.1.
- ATP + Bicarbonate + Propanoyl-CoA -> ADP + H+ + (S)-Methylmalonyl-CoA + Phosphate in the cytosol. Propionyl-CoA carboxylase (EC 6.4.1.3), encoded by (WP_017590959.1 and WP_017594537.1) or (WP_017594536.1 and WP_017594537.1) or (WP_017594536.1 and WP_017595029.1).
- CoA + NAD+ + (S)-Methylmalonate semialdehyde -> CO2 + NADH + Propanoyl-CoA in the cytosol. (S)-Methylmalonate semialdehyde:NAD+ oxidoreductase (CoA-propanoylating) (EC 1.2.1.27), encoded by WP_017592565.1.

Subsystem: Propanoate metabolism